Carbohydrate-active enzymes of one genome, by CAZy family (locus or protein name [GenBank protein]).
Glycoside Hydrolases (GH) in 49 proteins; GlycosylTransferases (GT) in 47 proteins; Carbohydrate Esterases (CE) in 5 proteins; Carbohydrate-Binding Modules (CBM) in 9 proteins

GH1
  HKW69_05890 (BglA) [QJR24269.1]
  HKW69_13055 [QJR25547.1]
  HKW69_06940 (AscB) [QJR24457.1]
  HKW69_25400 (BglB) [QJR27720.1]
GH2
  HKW69_12810 (UidA) [QJR25506.1]
  HKW69_03995 (EbgA) [QJR23946.1]
  HKW69_18925 (LacZ) [QJR26603.1]
GH3
  HKW69_15210 (NagZ) [QJR25931.1]
  HKW69_09765 (BglX) [QJR24975.1]
GH4
  HKW69_12220 (CelF) [QJR25399.1]
  HKW69_23035 (MelA) [QJR27312.1]
GH8
  HKW69_01705 (BcsZ) [QJR23526.1]
GH13
  HKW69_01500 (MalS) [QJR23487.1]
  HKW69_13925 (YcjM) [QJR25701.1]
  HKW69_11245 (AmyA) [QJR25222.1]
  HKW69_22415 (TreC) [QJR27197.1]
GH19
  HKW69_08055 [QJR24656.1]
GH23
  HKW69_21000 (SltY) [QJR26958.1]
  HKW69_07570 (MltF) [QJR24564.1]
  HKW69_14575 (EmtA) [QJR25815.1]
  HKW69_05565 (MltC) [QJR27766.1]
GH23+CBM50+CBM50
  HKW69_19860 (MltD) [QJR26749.1]
GH24
  HKW69_14920 (RrrD) [QJR25876.1]
GH25
  HKW69_09915 [QJR25002.1]
GH31
  HKW69_00830 (YicI) [QJR23362.1]
GH32
  HKW69_06585 [QJR24389.1]
  HKW69_08680 [QJR24769.1]
GH33
  HKW69_17520 [QJR26348.1]
GH37
  HKW69_01765 (TreF) [QJR23538.1]
GH63
  HKW69_03970 (YgjK) [QJR23941.1]
GH65
  HKW69_13890 (YcjT) [QJR25694.1]
GH73
  HKW69_15335 (FlgJ) [QJR25955.1]
GH77
  HKW69_02330 (MalQ) [QJR23640.1]
GH102
  HKW69_06380 (MltA) [QJR24352.1]
GH103
  HKW69_07015 (MltB) [QJR24471.1]
GH104
  HKW69_21230 [QJR27000.1]
  HKW69_16900 [QJR26241.1]
GH186
  HKW69_15495 (MdoG) [QJR27858.1]
  HKW69_13590 (OpgD) [QJR25645.1]
GHnc
  HKW69_01505 [QJR23488.1]
  HKW69_26010 [QJR28036.1]
  HKW69_26325 [QJR28090.1]
  HKW69_26750 [QJR28166.1]
  HKW69_15260 (YceG) [QJR25940.1]
GT2
  HKW69_18880 [QJR26596.1]
  HKW69_04970 [QJR24121.1]
  HKW69_10145 (WcaE) [QJR25043.1]
  HKW69_15490 (MdoH) [QJR25984.1]
  HKW69_10225 [QJR25057.1]
  HKW69_09165 (ArnC) [QJR24864.1]
  HKW69_15595 (PgaC) [QJR26000.1]
  HKW69_10590 [QJR25113.1]
  HKW69_01695 (BcsA) [QJR23524.1]
  HKW69_10125 (WcaA) [QJR25039.1]
  HKW69_01265 [QJR23441.1]
  HKW69_01300 (WaaH) [QJR23448.1]
  HKW69_04730 [QJR27762.1]
GT2+GT2
  HKW69_04710 [QJR24075.1]
GT4
  HKW69_10245 [QJR25060.1]
  HKW69_10170 (WcaI) [QJR25047.1]
  HKW69_10135 (WcaC) [QJR25041.1]
  HKW69_10230 [QJR25058.1]
  HKW69_01235 [QJR23435.1]
  HKW69_10200 (WcaL) [QJR25053.1]
GT5
  HKW69_02225 (GlgA) [QJR23621.1]
GT8
  HKW69_01260 [QJR23440.1]
  HKW69_01250 [QJR23438.1]
  HKW69_01245 (WaaO) [QJR23437.1]
GT9
  HKW69_01230 (RfaQ) [QJR23434.1]
  HKW69_01280 (RfaF) [QJR23444.1]
  HKW69_01275 (RfaC) [QJR23443.1]
GT19
  HKW69_20010 (LpxB) [QJR26773.1]
GT20
  HKW69_11405 (OtsA) [QJR25249.1]
GT26
  HKW69_25045 (RffM) [QJR27658.1]
GT28
  HKW69_20495 (MurG) [QJR26865.1]
GT30
  HKW69_01225 (WaaA) [QJR23433.1]
GT35
  HKW69_02325 (MalP) [QJR23639.1]
  HKW69_02230 (GlgP) [QJR23622.1]
GT51
  HKW69_20170 (MrcB) [QJR26804.1]
  HKW69_03345 (MtgA) [QJR23825.1]
  HKW69_07740 (PbpC) [QJR24597.1]
  HKW69_02430 (MrcA) [QJR23659.1]
GT56
  HKW69_25055 (RffT) [QJR27660.1]
GT83
  HKW69_09150 (ArnT) [QJR24861.1]
GT107+GT107
  HKW69_04740 [QJR24080.1]
GT119
  HKW69_20500 (FtsW) [QJR26866.1]
  HKW69_17705 (MrdB) [QJR26377.1]
GT120
  HKW69_25050 (WzyE) [QJR27659.1]
GT121
  HKW69_01270 [QJR23442.1]
GT134
  HKW69_10220 (WzY) [QJR25056.1]
GTnc
  HKW69_18025 (NrfB) [QJR26437.1]
CE4+GH153
  HKW69_15590 (PgaB) [QJR25999.1]
CE8
  HKW69_17080 [QJR26273.1]
CE9
  HKW69_17545 (NagA) [QJR26353.1]
  HKW69_03695 (NagA) [QJR23889.1]
CE11
  HKW69_20465 (LpxC) [QJR26859.1]
CBM5+CBM5+CBM5+CBM5+CBM5+GH18
  HKW69_02695 (ChiA) [QJR23709.1]
CBM34+GH13
  HKW69_18695 (MalZ) [QJR26564.1]
CBM48+GH13
  HKW69_02210 (GlgB) [QJR23618.1]
  HKW69_02215 (GlgX) [QJR23619.1]
CBM50
  HKW69_11595 (MepM) [QJR25284.1]
  HKW69_06735 (NlpD) [QJR24418.1]
  HKW69_07205 (KbP) [QJR24504.1]
  HKW69_06075 [QJR24303.1]

Together, these records describe Escherichia coli HB37.